Organism: Rhodocytophaga rosea 172606-1, genome GCF_010119975.1 (Bacteroidota); 10 of 11 orthologous groups of one pathway present.

- IlvA, Threonine deaminase (COG1171; EC 4.3.1.19): GXP67_RS06890 (WP_162442458.1, 313 aa), GXP67_RS35470 (WP_162447517.1, 414 aa)
- IlvB, Acetolactate synthase large subunit (COG0028; EC 2.2.1.6): GXP67_RS32475 (WP_162446966.1, 577 aa)
- IlvH, Acetolactate synthase small subunit (COG0440; EC 2.2.1.6): GXP67_RS32470 (WP_162446965.1, 193 aa)
- IlvC, Ketol-acid reductoisomerase (COG0059; EC 1.1.1.86): GXP67_RS32465 (WP_162446964.1, 347 aa)
- IlvD, Dihydroxyacid dehydratase (COG0129; EC 4.2.1.9): GXP67_RS03075 (WP_162441799.1, 580 aa), GXP67_RS32480 (WP_162446967.1, 566 aa)
- LeuA, Isopropylmalate synthase (COG0119; EC 2.3.3.13): GXP67_RS25865 (WP_197901770.1, 282 aa), GXP67_RS32445 (WP_162446960.1, 391 aa)
- LeuC, 3-isopropylmalate dehydratase large subunit (COG0065; EC 4.2.1.33): GXP67_RS32460 (WP_162446963.1, 465 aa)
- LeuD, 3-isopropylmalate dehydratase small subunit (COG0066; EC 4.2.1.33): GXP67_RS32455 (WP_162446962.1, 193 aa)
- IlvE, Branched-chain amino acid aminotransferase (COG0115; EC 2.6.1.42): GXP67_RS07340 (WP_162442534.1, 354 aa), GXP67_RS11330 (WP_162443231.1, 301 aa), GXP67_RS22765 (WP_162445237.1, 281 aa), GXP67_RS23940 (WP_162445455.1, 273 aa), GXP67_RS32485 (WP_162446968.1, 298 aa)
- AspB, Alanine aminotransferase (COG0436; EC 2.6.1.2): GXP67_RS08725 (WP_162442789.1, 409 aa), GXP67_RS09465 (WP_162442919.1, 403 aa), GXP67_RS14995 (WP_162443872.1, 391 aa), GXP67_RS16415 (WP_162444126.1, 392 aa)
Not found in this genome: TyrB (COG1448)

Pathway or system: Isoleucine, leucine, valine biosynthesis.
